A KEGG organism pathway
Organism: Tetrahymena thermophila (Eukaryotes > Protists > Alveolates > Ciliates)
Genes are placed on KEGG's reference pathway by orthology. The organism may not use every step.

Genes
TTHERM_00332210: 60 kDa inner membrane protein [K03217]
TTHERM_01046950: 60 kDa inner membrane protein [K03217]
TTHERM_00142240: signal recognition particle 54 kDa protein SRP54, putative [K03106; EC 3.6.5.4]
TTHERM_00343500: signal recognition particle 54 kDa protein SRP54, putative [K03106; EC 3.6.5.4]
TTHERM_00035580: protein transporter Sec61 alpha subunit [K10956]
TTHERM_000530789: protein transporter Sec61 alpha subunit [K10956]
TTHERM_00530790: SecY subunit containing preprotein translocase [K10956]
TTHERM_00444690: Sec61beta family protein [K09481]
TTHERM_00579270: protein transporter SEC61 subunit gamma [K07342]
TTHERM_00666300: translocation protein Sec62, putative [K12275]
TTHERM_00443010: DnaJ-SEC63-like protein, putative [K09540]
TTHERM_000351139: heat shock-binding protein 70, ER luminal protein [K09490; EC 5.6.1.10]
TTHERM_00171850: heat shock-binding protein 70, ER luminal protein [K09490; EC 5.6.1.10]
TTHERM_00351140: heat shock-binding protein 70, ER luminal protein [K09490; EC 5.6.1.10]
TTHERM_000732489: signal recognition particle 9 kDa protein [K03109]
TTHERM_00147640: signal recognition particle 72 kDa protein (srp72), putative [K03108]
TTHERM_00842530: signal recognition particle 68 kDa protein, putative [K03107]
TTHERM_00298530: signal recognition particle protein SRP19 [K03105]
TTHERM_00185200: signal recognition particle receptor subunit alpha [K13431]
TTHERM_01027530: signal recognition particle receptor beta subunit [K12272]
TTHERM_00471960: TRC40/GET3/ArsA family transport-energizing ATPase [K01551; EC 7.3.2.7, 7.3.-.-]
TTHERM_001401737: golgi-to-ER traffic-like protein, putative [K23387]
TTHERM_01213920: signal peptidase subunit protein [K12948; EC 3.4.-.-]
TTHERM_01093560: signal peptidase complex catalytic subunit sec11a [K13280; EC 3.4.21.89]
TTHERM_00563960: inner membrane protease subunit 1 [K09647; EC 3.4.21.-]

Name of this pathway: Protein export - Tetrahymena thermophila
KEGG pathway tet03060
Class: Genetic Information Processing > Folding, sorting and degradation
